Peptidoglycan biosynthesis in Pseudomonas anguilliseptica

Class: Cell wall biogenesis. Proteins placed by automatic annotation (unreviewed entries).

Member: D-alanine--D-alanine ligase (EC 6.3.2.4). Genes: ddl (SAMN05421553_2819, A0A1H5BES8)
  2 D-alanine + ATP = D-alanyl-D-alanine + ADP + phosphate + H(+) [RHEA:11224]
Member: UDP-N-acetylmuramate dehydrogenase (EC 1.3.1.98). Genes: murB (SAMN05421553_4683, A0A1H5IGY4)
  UDP-N-acetyl-alpha-D-muramate + NADP(+) = UDP-N-acetyl-3-O-(1-carboxyvinyl)-alpha-D-glucosamine + NADPH + H(+) [RHEA:12248]
Member: glutamate racemase (EC 5.1.1.3). Genes: murI (SAMN05421553_0265, A0A1H4PGZ7)
  L-glutamate = D-glutamate [RHEA:12813]
Member: UDP-N-acetylmuramoyl-L-alanine--D-glutamate ligase (EC 6.3.2.9). Genes: murD (SAMN05421553_2815, A0A1H5BCN0)
  UDP-N-acetyl-alpha-D-muramoyl-L-alanine + D-glutamate + ATP = UDP-N-acetyl-alpha-D-muramoyl-L-alanyl-D-glutamate + ADP + phosphate + H(+) [RHEA:16429]
Member: UDP-N-acetylglucosamine 1-carboxyvinyltransferase (EC 2.5.1.7). Genes: murA (SAMN05421553_0837, A0A1H4SF16)
  phosphoenolpyruvate + UDP-N-acetyl-alpha-D-glucosamine = UDP-N-acetyl-3-O-(1-carboxyvinyl)-alpha-D-glucosamine + phosphate [RHEA:18681]
Member: UDP-N-acetylmuramate--L-alanine ligase (EC 6.3.2.8). Genes: murC (SAMN05421553_2818, A0A1H5BEM9)
  UDP-N-acetyl-alpha-D-muramate + L-alanine + ATP = UDP-N-acetyl-alpha-D-muramoyl-L-alanine + ADP + phosphate + H(+) [RHEA:23372]
Member: UDP-N-acetylmuramoyl-L-alanyl-D-glutamate--2,6-diaminopimelate ligase (EC 6.3.2.13). Genes: murE (SAMN05421553_2812, A0A1H5BCU9)
  UDP-N-acetyl-alpha-D-muramoyl-L-alanyl-D-glutamate + meso-2,6-diaminopimelate + ATP = UDP-N-acetyl-alpha-D-muramoyl-L-alanyl-gamma-D-glutamyl-meso-2,6-diaminopimelate + ADP + phosphate + H(+) [RHEA:23676]
Member: peptidoglycan glycosyltransferase (EC 2.4.99.28). Genes: SAMN05421553_0424 (A0A1H4Q956), SAMN05421553_0891 (A0A1H4SPM6), mtgA (SAMN05421553_2203, A0A1H4YMY5), SAMN05421553_2309 (A0A1H4Z4E6), mrdB (SAMN05421553_2559, A0A1H5A991), ftsW (SAMN05421553_2816, A0A1H5BED7), SAMN05421553_5094 (A0A1H5LLF2)
  [GlcNAc-(1->4)-Mur2Ac(oyl-L-Ala-gamma-D-Glu-L-Lys-D-Ala-D-Ala)](n)-di-trans,octa-cis-undecaprenyl diphosphate + beta-D-GlcNAc-(1->4)-Mur2Ac(oyl-L-Ala-gamma-D-Glu-L-Lys-D-Ala-D-Ala)-di-trans,octa-cis-undecaprenyl diphosphate = [GlcNAc-(1->4)-Mur2Ac(oyl-L-Ala-gamma-D-Glu-L-Lys-D-Ala-D-Ala)](n+1)-di-trans,octa-cis-undecaprenyl diphosphate + di-trans,octa-cis-undecaprenyl diphosphate + H(+) [RHEA:23708]
Member: UDP-N-acetylmuramoyl-tripeptide--D-alanyl-D-alanine ligase (EC 6.3.2.10). Genes: murF (SAMN05421553_2813, A0A1H5BCZ5)
  D-alanyl-D-alanine + UDP-N-acetyl-alpha-D-muramoyl-L-alanyl-gamma-D-glutamyl-meso-2,6-diaminopimelate + ATP = UDP-N-acetyl-alpha-D-muramoyl-L-alanyl-gamma-D-glutamyl-meso-2,6-diaminopimeloyl-D-alanyl-D-alanine + ADP + phosphate + H(+) [RHEA:28374]
Member: phospho-N-acetylmuramoyl-pentapeptide-transferase (EC 2.7.8.13). Genes: mraY (SAMN05421553_2814, A0A1H5BCJ0)
  UDP-N-acetyl-alpha-D-muramoyl-L-alanyl-gamma-D-glutamyl-meso-2,6-diaminopimeloyl-D-alanyl-D-alanine + di-trans,octa-cis-undecaprenyl phosphate = di-trans,octa-cis-undecaprenyl diphospho-N-acetyl-alpha-D-muramoyl-L-alanyl-D-glutamyl-meso-2,6-diaminopimeloyl-D-alanyl-D-alanine + UMP [RHEA:28386]
Member: undecaprenyldiphospho-muramoylpentapeptide beta-N-acetylglucosaminyltransferase (EC 2.4.1.227). Genes: murG (SAMN05421553_2817, A0A1H5BET7)
  di-trans,octa-cis-undecaprenyl diphospho-N-acetyl-alpha-D-muramoyl-L-alanyl-D-glutamyl-meso-2,6-diaminopimeloyl-D-alanyl-D-alanine + UDP-N-acetyl-alpha-D-glucosamine = di-trans,octa-cis-undecaprenyl diphospho-[N-acetyl-alpha-D-glucosaminyl-(1->4)]-N-acetyl-alpha-D-muramoyl-L-alanyl-D-glutamyl-meso-2,6-diaminopimeloyl-D-alanyl-D-alanine + UDP + H(+) [RHEA:31227]
Other members. Genes: SAMN05421553_2148 (A0A1H4YH55), mrdA (SAMN05421553_2558, A0A1H5A755), SAMN05421553_2562 (A0A1H5A9C6), murJ (SAMN05421553_2617, A0A1H5AGY9), ftsI (SAMN05421553_2811, A0A1H5BCH9), SAMN05421553_4369 (A0A1H5HCI6), SAMN05421553_4714 (A0A1H5IKC9), SAMN05421553_4975 (A0A1H5LE08)
